Carbohydrate metabolism > starch metabolism > biosynthesis > ISA1-ISA2 isoamylase-type starch debranching complex > component ISA1
Citrus clementina, MapMan bin assignment (PLAZA 5.0)

Identifier: 3.2.2.6.1
Parent bin: Carbohydrate metabolism > starch metabolism > biosynthesis > ISA1-ISA2 isoamylase-type starch debranching complex

Genes assigned to this bin (1):
- LOC18055521 (isoamylase 1, chloroplastic)
